A KEGG organism pathway
Organism: Salinimonas sediminis (Prokaryotes > Bacteria > other Gammaproteobacteria > Salinimonas)
The steps and any description are KEGG's general ones. This genome's genes are matched to them by orthology.

Reaction sequence 1
1. D-Galactose <=> alpha-D-Galactose (R10619, EC 5.1.3.3). Catalysed by aldose 1-epimerase: D0Y50_18300.
2. alpha-D-Galactose => alpha-D-Galactose 1-phosphate. ATP + alpha-D-Galactose <=> ADP + alpha-D-Galactose 1-phosphate (R01092, EC 2.7.1.6). Catalysed by galactokinase: D0Y50_18290.
3. alpha-D-Galactose 1-phosphate + UDP-glucose <=> UDP-alpha-D-galactose + D-Glucose 1-phosphate. UDP-glucose + alpha-D-Galactose 1-phosphate <=> D-Glucose 1-phosphate + UDP-alpha-D-galactose (R00955, EC 2.7.7.12). Catalysed by UDPglucose--hexose-1-phosphate uridylyltransferase: D0Y50_18295.
4. UDP-alpha-D-galactose <=> UDP-glucose. UDP-glucose <=> UDP-alpha-D-galactose (R00291, EC 5.1.3.2). Catalysed by UDP-glucose 4-epimerase: galE (D0Y50_04170).

Further reactions
* D-Tagatose 6-phosphate <=> D-Tagatose 1,6-bisphosphate. D-Tagatose 6-phosphate + ATP <=> D-Tagatose 1,6-bisphosphate + ADP (R03236, EC 2.7.1.11). Catalysed by 6-phosphofructokinase 1: D0Y50_09230.
* D-Tagatose 6-phosphate <=> D-Tagatose 1,6-bisphosphate. CTP + D-Tagatose 6-phosphate <=> CDP + D-Tagatose 1,6-bisphosphate (R03237, EC 2.7.1.11). Catalysed by 6-phosphofructokinase 1: D0Y50_09230.
* D-Tagatose 6-phosphate <=> D-Tagatose 1,6-bisphosphate. UTP + D-Tagatose 6-phosphate <=> UDP + D-Tagatose 1,6-bisphosphate (R03238, EC 2.7.1.11). Catalysed by 6-phosphofructokinase 1: D0Y50_09230.
* D-Tagatose 6-phosphate <=> D-Tagatose 1,6-bisphosphate. ITP + D-Tagatose 6-phosphate <=> IDP + D-Tagatose 1,6-bisphosphate (R03239, EC 2.7.1.11). Catalysed by 6-phosphofructokinase 1: D0Y50_09230.
* Lactose => alpha-D-Glucose + D-Galactose. Lactose + H2O <=> alpha-D-Glucose + D-Galactose (R01678, EC 3.2.1.23). Catalysed by beta-galactosidase: D0Y50_15380.
* alpha-D-Glucose <=> alpha-D-Glucose 6-phosphate. ATP + alpha-D-Glucose <=> ADP + alpha-D-Glucose 6-phosphate (R01786, EC 2.7.1.2). Catalysed by glucokinase: D0Y50_10970.
* Galactan => D-Galactose. Galactan + H2O <=> D-Galactose + Galactan (R01105, EC 3.2.1.23). Catalysed by beta-galactosidase: D0Y50_15380; beta-galactosidase: D0Y50_11935.
* alpha-D-Galactosyl-(1->3)-1D-myo-inositol <=> D-Galactose + myo-Inositol. alpha-D-Galactosyl-(1->3)-1D-myo-inositol + H2O <=> myo-Inositol + D-Galactose (R01194, EC 3.2.1.22). Catalysed by alpha-galactosidase: D0Y50_11940.
* Raffinose => Sucrose. Raffinose + H2O <=> D-Galactose + Sucrose (R01103, EC 3.2.1.22). Catalysed by alpha-galactosidase: D0Y50_11940.
* Melibiose => D-Galactose + D-Glucose. Melibiose + H2O <=> D-Galactose + D-Glucose (R01101, EC 3.2.1.22). Catalysed by alpha-galactosidase: D0Y50_11940.
* Stachyose => D-Galactose + Raffinose. Stachyose + H2O <=> Raffinose + D-Galactose (R03634, EC 3.2.1.22). Catalysed by alpha-galactosidase: D0Y50_11940.
* D-Gal alpha 1->6D-Gal alpha 1->6D-Glucose => Melibiose + D-Galactose. D-Gal alpha 1->6D-Gal alpha 1->6D-Glucose + H2O <=> D-Galactose + Melibiose (R05549, EC 3.2.1.22). Catalysed by alpha-galactosidase: D0Y50_11940.
* D-Glucose 1-phosphate <=> UDP-glucose. UTP + D-Glucose 1-phosphate <=> Diphosphate + UDP-glucose (R00289, EC 2.7.7.9). Catalysed by UTP--glucose-1-phosphate uridylyltransferase: galU (D0Y50_04250).
* D-Glucose 1-phosphate <=> alpha-D-Glucose 6-phosphate (R00959, EC 5.4.2.2). Catalysed by phosphoglucomutase: D0Y50_07005.
* 3-beta-D-Galactosyl-sn-glycerol <=> Glycerol + D-Galactose. 3-beta-D-Galactosyl-sn-glycerol + H2O <=> D-Galactose + Glycerol (R01104, EC 3.2.1.22). Catalysed by alpha-galactosidase: D0Y50_11940.
* Epimelibiose <=> D-Mannose + D-Galactose. Epimelibiose + H2O <=> D-Mannose + D-Galactose (R01329, EC 3.2.1.22). Catalysed by alpha-galactosidase: D0Y50_11940.
* Melibiitol <=> D-Sorbitol + D-Galactose. Melibiitol + H2O <=> D-Sorbitol + D-Galactose (R02926, EC 3.2.1.22). Catalysed by alpha-galactosidase: D0Y50_11940.

This pathway is Galactose metabolism - Salinimonas sediminis.
KEGG pathway salm00052
Class: Metabolism > Carbohydrate metabolism

Modules complete in this genome
* Galactose degradation, Leloir pathway, galactose => alpha-D-glucose-1P (M00632)
* UDP-Gal biosynthesis, Gal => UDP-Gal (M00554)
